GMP biosynthesis via salvage pathway in Photorhabdus temperata J3

Class: Purine metabolism. Proteins placed by automatic annotation (unreviewed entries).

Sub-pathway: GMP from guanine
Step 1 of 1: hypoxanthine phosphoribosyltransferase (EC 2.4.2.8); xanthine phosphoribosyltransferase (EC 2.4.2.22). Genes: gpt (O185_10325, U7R0Z5)
  IMP + diphosphate = hypoxanthine + 5-phospho-alpha-D-ribose 1-diphosphate [RHEA:17973]
  GMP + diphosphate = guanine + 5-phospho-alpha-D-ribose 1-diphosphate [RHEA:25424]
  XMP + diphosphate = xanthine + 5-phospho-alpha-D-ribose 1-diphosphate [RHEA:10800]

Not placed at a step:
Member: inosine kinase (EC 2.7.1.73). Genes: gsk (O185_03620, U7R3Y8)
  guanosine + ATP = GMP + ADP + H(+) [RHEA:27710]
  inosine + ATP = IMP + ADP + H(+) [RHEA:21140]
